MapMan bin: Chromatin organisation > DNA methylation > RNA-directed DNA methylation (RdDM) pathway > de novo DNA methylase (DRM)
Species: Eragrostis curvula
Database: MapMan bin assignment (PLAZA 5.0)
Identifier: 12.5.1.11
Parent bin: Chromatin organisation > DNA methylation > RNA-directed DNA methylation (RdDM) pathway

Genes assigned to this bin (6):
EJB05_08289, EJB05_42639, EJB05_46221, EJB05_51546, EJB05_53699, EJB05_54976
